# RNA processing > RNA 3'-end processing > mRNA polyadenylation

Organism: Actinidia chinensis
Source: MapMan bin assignment (PLAZA 5.0)

RNA processing > RNA 3'-end processing > mRNA polyadenylation > poly(A) RNA polymerase activity (17):
- Actinidia18472
- Actinidia28851
- Actinidia21719
- Actinidia01218
- Actinidia09008
- Actinidia31760
- Actinidia30294
- Actinidia28045
- Actinidia01217
- Actinidia04611
- Actinidia39133
- Actinidia33633
- Actinidia27702
- Actinidia31654
- Actinidia16021
- Actinidia13624
- Actinidia31565

RNA processing > RNA 3'-end processing > mRNA polyadenylation > Cleavage and Polyadenylation Specificity Factor (CPSF) complex (21):
- Actinidia02147
- Actinidia02884
- Actinidia04285
- Actinidia06245
- Actinidia06465
- Actinidia06835
- Actinidia09063
- Actinidia10165
- Actinidia11583
- Actinidia14412
- Actinidia19601
- Actinidia23546
- Actinidia25041
- Actinidia25881
- Actinidia26158
- Actinidia29646
- Actinidia31389
- Actinidia32368
- Actinidia34125
- Actinidia34126
- Actinidia36625

RNA processing > RNA 3'-end processing > mRNA polyadenylation > Cleavage Stimulatory Factor (CstF) complex (7):
- Actinidia33386
- Actinidia04809
- Actinidia24638
- Actinidia09194
- Actinidia18931
- Actinidia35090
- Actinidia00514

RNA processing > RNA 3'-end processing > mRNA polyadenylation > Cleavage Factor I (CF-Im) complex (9):
Actinidia01371, Actinidia05010, Actinidia08113, Actinidia10006, Actinidia30409, Actinidia32865, Actinidia34107, Actinidia37458, Actinidia38459

RNA processing > RNA 3'-end processing > mRNA polyadenylation > Cleavage Factor II (CF-IIm) complex (7):
- Actinidia05528
- Actinidia06070
- Actinidia10402
- Actinidia23573
- Actinidia26938
- Actinidia26939
- Actinidia27487

Identifier: 16.3.1
Parent bin: RNA processing > RNA 3'-end processing
Child terms with annotated genes: RNA processing > RNA 3'-end processing > mRNA polyadenylation > poly(A) RNA polymerase activity (17); RNA processing > RNA 3'-end processing > mRNA polyadenylation > Cleavage and Polyadenylation Specificity Factor (CPSF) complex (21); RNA processing > RNA 3'-end processing > mRNA polyadenylation > Cleavage Stimulatory Factor (CstF) complex (7); RNA processing > RNA 3'-end processing > mRNA polyadenylation > Cleavage Factor I (CF-Im) complex (9); RNA processing > RNA 3'-end processing > mRNA polyadenylation > Cleavage Factor II (CF-IIm) complex (7)
